# Actinobacillus pleuropneumoniae 21-001-3

Carbohydrate-active enzymes of this genome, by CAZy family (locus or protein name [GenBank protein]).
Taxonomy ID: 715
Lineage: cellular organisms; Bacteria; Pseudomonadati; Pseudomonadota; Gammaproteobacteria; Pasteurellales; Pasteurellaceae; Actinobacillus
Glycoside Hydrolases (GH) in 13 proteins; GlycosylTransferases (GT) in 39 proteins; Carbohydrate Esterases (CE) in 3 proteins; Carbohydrate-Binding Modules (CBM) in 7 proteins

GH2
  ACQP38_04970 [XTL23949.1]
GH3
  ACQP38_05540 (NagZ) [XTL22088.1]
GH20
  ACQP38_05440 [XTL22070.1]
GH23
  ACQP38_08955 (MltC) [XTL22697.1]
  ACQP38_06875 (MltF) [XTL22330.1]
  ACQP38_03330 [XTL23643.1]
GH32
  ACQP38_10615 [XTL23000.1]
GH77
  ACQP38_06165 (MalQ) [XTL22202.1]
GH102
  ACQP38_04050 (MltA) [XTL23778.1]
GH103
  ACQP38_03105 [XTL23600.1]
GT2
  ACQP38_10055 (PgaC) [XTL22897.1]
  ACQP38_05115 [XTL22009.1]
  ACQP38_09305 [XTL22763.1]
  ACQP38_05110 [XTL22008.1]
  ACQP38_02175 [XTL23424.1]
  ACQP38_07460 [XTL22434.1]
  ACQP38_08110 [XTL22540.1]
GT4
  ACQP38_08380 [XTL22590.1]
  ACQP38_07465 [XTL22435.1]
GT5
  ACQP38_01815 (GlgA) [XTL23355.1]
GT9
  ACQP38_07135 (RfaC) [XTL22373.1]
  ACQP38_02185 [XTL23426.1]
  ACQP38_00965 [XTL23197.1]
  ACQP38_04895 [XTL23935.1]
  ACQP38_07140 (WaaF) [XTL22374.1]
GT19
  ACQP38_00035 (LpxB) [XTL23018.1]
GT25
  ACQP38_04900 [XTL23936.1]
  ACQP38_05125 [XTL22011.1]
GT26
  ACQP38_07925 (WecG) [XTL22509.1]
GT28
  ACQP38_00090 (MurG) [XTL23029.1]
GT30
  ACQP38_05640 (WaaA) [XTL23981.1]
GT32
  ACQP38_09750 [XTL22840.1]
GT35
  ACQP38_01820 [XTL23356.1]
  ACQP38_06125 (GlgP) [XTL22194.1]
GT41
  ACQP38_08385 [XTL22591.1]
GT51
  ACQP38_02480 (MtgA) [XTL23967.1]
  ACQP38_09395 (MrcB) [XTL22777.1]
  ACQP38_01010 [XTL23206.1]
GT56
  ACQP38_07935 [XTL22511.1]
GT107+GT107
  ACQP38_08700 [XTL22649.1]
GT111
  ACQP38_07470 [XTL22436.1]
GT113
  ACQP38_07455 [XTL22433.1]
GT119
  ACQP38_00085 (FtsW) [XTL23028.1]
  ACQP38_08200 (RodA) [XTL22558.1]
GT120
  ACQP38_07930 (WzyE) [XTL22510.1]
GT121
  ACQP38_05635 [XTL22106.1]
GT129
  ACQP38_05120 [XTL22010.1]
GT131
  ACQP38_07450 (fragment) [XTL22432.1]
GTnc
  ACQP38_04905 [XTL23937.1]
CE4+GH153
  ACQP38_10050 (PgaB) [XTL22896.1]
CE9
  ACQP38_09045 (NagA) [XTL22711.1]
CE11
  ACQP38_00120 (LpxC) [XTL23035.1]
CBM13
  ACQP38_10175 [XTL22920.1]
CBM48+GH13
  ACQP38_01805 (GlgX) [XTL23353.1]
  ACQP38_01800 (GlgB) [XTL23352.1]
CBM50
  ACQP38_05660 [XTL22110.1]
  ACQP38_10085 [XTL22903.1]
  ACQP38_07655 (LysM) [XTL22470.1]
  ACQP38_10095 (NlpD) [XTL22905.1]